Oxidative phosphorylation in Burkholderia diffusa

Class: Energy metabolism. Proteins placed by automatic annotation (unreviewed entries).

Member: cytochrome-c oxidase (EC 7.1.1.9). Genes: BDI24065_00305 (A0A6P2H003), BDI24065_04182 (A0A6P2MNA8)
  4 Fe(II)-[cytochrome c] + O2 + 8 H(+)(in) = 4 Fe(III)-[cytochrome c] + 2 H2O + 4 H(+)(out) [RHEA:11436]
